Organism: Tarenaya hassleriana
Source: MapMan bin assignment (PLAZA 5.0)

Genes assigned to this bin (1):
- THA.LOC104809510

MapMan bin: Protein biosynthesis > organelle machinery > mitochondrial ribosome > mitochondrial ribosome-associated proteins > regulatory protein (PPR336)
Identifier: 17.7.1.3.2
Parent bin: Protein biosynthesis > organelle machinery > mitochondrial ribosome > mitochondrial ribosome-associated proteins
